PRPP biosynthesis

Organism: Cannabis sativa Purple Kush
Source: Csativa_pkCyc enzyme list, placed on PMN pathways by enzyme name (computationally predicted pathway/genome database)

Reactions in order:
1. D-ribose 5-phosphate + ATP => H+ + 5-phospho-α-D-ribose 1-diphosphate + AMP (EC 2.7.6.1; PRPPSYN-RXN)
   enzyme: ribose-phosphate diphosphokinase, encoded by PK05387.1, PK15750.1, PK10447.1, PK02730.1

Genes (4): PK05387.1, PK15750.1, PK10447.1, PK02730.1

Identifier: PWY0-662
Synonyms: 5-phosphoribosyl 1-pyrophosphate biosynthesis
Pathway class: Sugar Phosphate Biosynthesis
Linked pathways: D-ribose 5-phosphate -> pentose phosphate pathway (non-oxidative branch) -> ribose phosphorylation
Evidence in the reference record: experimental

Summary (from the reference record of this pathway):
General background: Phosphoribosyl-α-1-diphosphate (PRPP) is the starting point for the de novo biosynthesis of purines (see DENOVOPURINE3-PWY, superpathway of purine nucleotides de novo biosynthesis I) and histidine biosynthesis and is the phosphoribosyl donor involved in the biosynthesis and salvage of pyrimidines (see UMP biosynthesis, pyrimidine salvage pathway) and tryptophan biosynthesis. Therefore PRPP synthases catalyzing PRPP are believed to be essential for all free living organisms [PMID 15820655]. PRPP may be synthesized from ribose 5-phosphate by PRPP synthase or, alternately, by the enzymes phosphopentomutase, ribose 1-phosphokinase (putative), and ribose 1,5-bisphosphokinase as shown in E. coli [PMID 12700258]. About the pathway: The PRPP synthases catalyzing the formation of PRPP from ribose 5-phosphate (RPP) can be divided into two classes. Class 1 comprises the 'classical' PRPP synthases requiring inorganic phosphate (Pi) for maximal activity. Class 2 is a recently discovered novel group of PRPP synthases which do not need Pi for activity, exhibit a low specificity for diphosphoryl donors and lack allosteric regulation [PMID 11278632] [PMID 11604537]. The genes encoding four isoforms of 5-phospho-D-ribosyl alpha-1-diphosphate synthase, i.e. PRPP synthases 1 to 4 have been identified in Arabidopsis thaliana and partially characterized. PRPP synthases 1 and 2 belong to the classic class I and reach maximal activity only when provided with Pi whereas PRPP synthases 3 and 4 were independent of Pi for activity [PMID 10082968]. The occurrence of those two classes of PRPP synthases in plants has been discussed as a functional redundancy that may support the PRPP formation over a wide range and more independent of intracellular Pi concentrations.
